MapMan bin: External stimuli response > symbiont > symbiosis signalling pathway > transcription factor (NIN)
Species: Solanum lycopersicum
Database: MapMan bin assignment (PLAZA 5.0)
Identifier: 26.10.1.8
Parent bin: External stimuli response > symbiont > symbiosis signalling pathway

Genes assigned to this bin (6):
LOC101260431, LOC101261639, LOC101246738, LOC101260397, Solyc08g082750.3, LOC101256430
